Brassinosteroid biosynthesis - Brachypodium distachyon (stiff brome)
KEGG pathway bdi00905
Organism: Brachypodium distachyon (stiff brome) (Eukaryotes > Plants > Monocots > Grass family)
Projected from a reference pathway through KEGG orthologs, so not all of it need apply to this organism.
Class: Metabolism > Metabolism of terpenoids and polyketides

Castasterone biosynthesis, plants, campesterol => castasterone (module M00371, partly present)
1) Campesterol => 22alpha-Hydroxy-campesterol. Campesterol + Oxygen + [Reduced NADPH---hemoprotein reductase] <=> 22alpha-Hydroxy-campesterol + [Oxidized NADPH---hemoprotein reductase] + H2O (R07445, EC 1.14.14.178). Catalysed by steroid 22S-hydroxylase: 100837605; steroid 22S-hydroxylase: 100833643.
2) 22alpha-Hydroxy-campesterol => (22S)-22-Hydroxycampest-4-en-3-one. 22alpha-Hydroxy-campesterol + [Reduced NADPH---hemoprotein reductase] + Oxygen <=> (22S)-22-Hydroxycampest-4-en-3-one + [Oxidized NADPH---hemoprotein reductase] + 2 H2O (R07446, EC 1.14.19.79). Catalysed by 3beta,22alpha-dihydroxysteroid 3-dehydrogenase: 100831598.
3) (22S)-22-Hydroxycampest-4-en-3-one => 22alpha-Hydroxy-5alpha-campestan-3-one. (22S)-22-Hydroxycampest-4-en-3-one + NADPH + H+ <=> 22alpha-Hydroxy-5alpha-campestan-3-one + NADP+ (R07447, EC 1.3.1.22). Catalysed by steroid 5-alpha-reductase: 100827766.
4) 22alpha-Hydroxy-5alpha-campestan-3-one => 3-Dehydro-6-deoxoteasterone. Reaction R07791. No gene is listed for this step.
5) 3-Dehydro-6-deoxoteasterone <=> 6-Deoxotyphasterol. Reaction R07473. No gene is listed for this step.
6) 6-Deoxotyphasterol => 6-Deoxocastasterone. 6-Deoxotyphasterol + NADPH + H+ + Oxygen <=> 6-Deoxocastasterone + NADP+ + H2O (R07474, EC 1.14.-.-). Catalysed by typhasterol/6-deoxotyphasterol 2alpha-hydroxylase: 100832500, 104585106.
7) 6-Deoxocastasterone => 6alpha-Hydroxycastasterone. 6-Deoxocastasterone + Oxygen + [Reduced NADPH---hemoprotein reductase] <=> 6alpha-Hydroxycastasterone + H2O + [Oxidized NADPH---hemoprotein reductase] (R07450, EC 1.14.14.179). Catalysed by brassinosteroid 6-oxygenase: 100837653.
8) 6alpha-Hydroxycastasterone => Castasterone. 6alpha-Hydroxycastasterone + Oxygen + [Reduced NADPH---hemoprotein reductase] <=> Castasterone + 2 H2O + [Oxidized NADPH---hemoprotein reductase] (R07451, EC 1.14.14.179). Catalysed by brassinosteroid 6-oxygenase: 100837653.

Further reactions
- Campest-4-en-3-one => 5alpha-Campestan-3-one. Campest-4-en-3-one + NADPH + H+ <=> 5alpha-Campestan-3-one + NADP+ (R07429, EC 1.3.1.22). Catalysed by steroid 5-alpha-reductase: 100827766.
- 5alpha-Campestan-3-one => 22alpha-Hydroxy-5alpha-campestan-3-one. 5alpha-Campestan-3-one + Oxygen + [Reduced NADPH---hemoprotein reductase] <=> 22alpha-Hydroxy-5alpha-campestan-3-one + [Oxidized NADPH---hemoprotein reductase] + H2O (R07453, EC 1.14.14.178). Catalysed by steroid 22S-hydroxylase: 100837605; steroid 22S-hydroxylase: 100833643.
- 6-Deoxoteasterone <=> 3-Dehydro-6-deoxoteasterone (R07449, EC 1.14.-.-). Catalysed by steroid 3-oxidase: 100837364, 100839691.
- 3-Dehydro-6-deoxoteasterone => 3-Dehydroteasterone. 3-Dehydro-6-deoxoteasterone + 2 Oxygen + 2 [Reduced NADPH---hemoprotein reductase] <=> 3-Dehydroteasterone + 3 H2O + 2 [Oxidized NADPH---hemoprotein reductase] (R07457, EC 1.14.14.179). Catalysed by brassinosteroid 6-oxygenase: 100837653.
- Typhasterol => Castasterone. Typhasterol + NADPH + H+ + Oxygen <=> Castasterone + NADP+ + H2O (R07470, EC 1.14.-.-). Catalysed by typhasterol/6-deoxotyphasterol 2alpha-hydroxylase: 100832500, 104585106.
- Brassinolide <=> 26-Hydroxybrassinolide (R09762, EC 1.14.-.-). Catalysed by PHYB activation tagged suppressor 1: 100832967, 100836816, 100843159, 100843945.
- Castasterone <=> 26-Hydroxycastasterone (R09761, EC 1.14.-.-). Catalysed by PHYB activation tagged suppressor 1: 100832967, 100836816, 100843159, 100843945.
- 6-Deoxoteasterone => Teasterone. 6-Deoxoteasterone + 2 Oxygen + 2 [Reduced NADPH---hemoprotein reductase] <=> Teasterone + 3 H2O + 2 [Oxidized NADPH---hemoprotein reductase] (R07455, EC 1.14.14.179). Catalysed by brassinosteroid 6-oxygenase: 100837653.
- Teasterone <=> 3-Dehydroteasterone (R07444, EC 1.14.-.-). Catalysed by steroid 3-oxidase: 100837364, 100839691.
- 6-Deoxoteasterone <=> 3-Dehydro-6-deoxoteasterone. 6-Deoxoteasterone + [Reduced NADPH---hemoprotein reductase] + Oxygen <=> 3-Dehydro-6-deoxoteasterone + [Oxidized NADPH---hemoprotein reductase] + 2 H2O (R12965, EC 1.14.19.79). Catalysed by 3beta,22alpha-dihydroxysteroid 3-dehydrogenase: 100831598.
- 6-Deoxotyphasterol => Typhasterol. 6-Deoxotyphasterol + 2 Oxygen + 2 [Reduced NADPH---hemoprotein reductase] <=> Typhasterol + 3 H2O + 2 [Oxidized NADPH---hemoprotein reductase] (R07458, EC 1.14.14.179). Catalysed by brassinosteroid 6-oxygenase: 100837653.
- Campestanol => 6-Deoxocathasterone. Campestanol + Oxygen + [Reduced NADPH---hemoprotein reductase] <=> 6-Deoxocathasterone + [Oxidized NADPH---hemoprotein reductase] + H2O (R07454, EC 1.14.14.178). Catalysed by steroid 22S-hydroxylase: 100837605; steroid 22S-hydroxylase: 100833643.
- 6-Oxocampestanol => Cathasterone. 6-Oxocampestanol + Oxygen + NADPH <=> Cathasterone + NADP+ + H2O (R07430, EC 1.14.13.-). Catalysed by steroid 22S-hydroxylase: 100837605.
- Campest-4-en-3-one => (22S)-22-Hydroxycampest-4-en-3-one. Campest-4-en-3-one + Oxygen + [Reduced NADPH---hemoprotein reductase] <=> (22S)-22-Hydroxycampest-4-en-3-one + [Oxidized NADPH---hemoprotein reductase] + H2O (R07452, EC 1.14.14.178). Catalysed by steroid 22S-hydroxylase: 100837605; steroid 22S-hydroxylase: 100833643.
